MapMan bin: Carbohydrate metabolism > starch metabolism > degradation > hydrolysis and phosphorolysis > plastidial glucanotransferase (DPE1)
Species: Pisum sativum
Database: MapMan bin assignment (PLAZA 5.0)
Identifier: 3.2.3.3.3
Parent bin: Carbohydrate metabolism > starch metabolism > degradation > hydrolysis and phosphorolysis

Genes assigned to this bin (1):
- Psat5g065400
